# LOC106300720 targets

Organism: Brassica oleracea
Source: PlantRegMap

Genes with the motif in their promoter (562):
LOC106304243, LOC106305829, LOC106332371, LOC106333055, LOC106333956, LOC106305068, LOC106331215, LOC106292829, LOC106343756, LOC106339267, LOC106310581, LOC106329619, LOC106315053, LOC106330828, LOC106312162, LOC106307624, LOC106312671, LOC106344682, LOC106328135, LOC106330912, LOC106299426, LOC106331496, LOC106341946, LOC106299851, LOC106335328,
LOC106338354, LOC106305800, LOC106341842, LOC106302092, LOC106303678, LOC106311846, LOC106332243, LOC106334152, LOC106331081, LOC106313467, LOC106311864, LOC106324416, LOC106306100, LOC106306465, LOC106310345, LOC106315220, LOC106336143, LOC106308455, TRNAN-GUU, LOC106300955, LOC106312807, LOC106292823, LOC106309580, LOC106327316, LOC106328616,
LOC106324457, LOC106319940, LOC106307046, LOC106302764, LOC106300599, LOC106293098, LOC106319356, LOC106328925, LOC106336829, LOC106302497, LOC106337829, LOC106307306, LOC106344194, LOC106311776, LOC106299070, LOC106297373, LOC106339344, LOC106342655, LOC106329537, TRNAD-GUC, LOC106326683, LOC106309002, LOC106338372, LOC106335346, LOC106302818,
LOC106323204, TRNAC-GCA, LOC106332479, LOC106301931, LOC106292554, LOC106335103, LOC106344660, LOC106319065, LOC106340942, LOC106339339, LOC106297317, LOC106314433, LOC106298559, LOC106324781, LOC106337378, LOC106293875, LOC106329079, LOC106340176, LOC106312020, LOC106299477, LOC106342777, LOC106331119, LOC106338261, LOC106321687, LOC106338039,
LOC106335277, LOC106325491, LOC106326076, LOC106298667, LOC106319498, LOC106325724, LOC106310335, LOC106300793, LOC106312069, LOC106333418, LOC106309172, LOC106307897, LOC106341705, LOC106344575, LOC106329617, LOC106309039, LOC106312468, LOC106311967, LOC106331463, LOC106310300, LOC106332602, LOC106333281, LOC106315178, LOC106337081, LOC106304224,
LOC106292220, LOC106292358, LOC106302910, LOC106332620, LOC106299696, LOC106328972, LOC106307884, LOC106299128, LOC106303209, LOC106342596, LOC106315622, LOC106320384, LOC106323296, LOC106341862, LOC106320104, LOC106301433, LOC106336798, LOC106310816, LOC106335640, LOC106325292, LOC106338725, LOC106332424, LOC106331659, LOC106298190, LOC106317145,
LOC106303475, LOC106298641, LOC106340535, LOC106310017, LOC106326676, LOC106314160, LOC106294078, LOC106313228, LOC106304879, LOC106304399, LOC106320762, LOC106308922, LOC106292187, LOC106344787, LOC106292441, LOC106309217, LOC106306507, LOC106334355, LOC106329920, LOC106328922, LOC106298268, LOC106334728, LOC106299095, LOC106342369, LOC106340652,
LOC106309868, LOC106314779, LOC106312701, LOC106338708, LOC106330123, LOC106305677, LOC106318666, LOC106343235, LOC106327518, LOC106327001, LOC106321015, LOC106293440, LOC106335329, LOC106336095, LOC106338502, LOC106309491, LOC106305713, LOC106300615, LOC106307321, LOC106305196, LOC106344237, LOC106338215, LOC106317235, LOC106308686, LOC106292468,
LOC106302873, LOC106300673, LOC106326453, LOC106312985, LOC106339253, LOC106310632, LOC106333253, LOC106335309, LOC106292253, LOC106340737, LOC106312008, LOC106296339, LOC106334256, LOC106301580, LOC106323695, LOC106317690, LOC106332592, LOC106299273, LOC106297066, LOC106323547, LOC106341332, LOC106341828, LOC106342464, LOC106311031, LOC106309561,
LOC106330185, LOC106302327, LOC106315459, LOC106300016, LOC106335331, LOC106325406, LOC106312595, LOC106327852, LOC106344697, LOC106329694, LOC106313340, LOC106334384, LOC106317911, LOC106326603, LOC106327492, LOC106332821, LOC106341825, LOC106314589, LOC106332942, LOC106336502, LOC106293719, LOC106308016, LOC106324746, LOC106323909, LOC106325465,
LOC106338014, LOC106344019, LOC106333250, LOC106314866, LOC106333698, LOC106324965, LOC106317573, LOC106323521, LOC106300728, LOC106340972, LOC106326761, LOC106327064, LOC106320245, LOC106295062, LOC106305798, LOC106317131, LOC106306842, LOC106304375, LOC106305407, LOC106324446, LOC106327649, LOC106303584, LOC106308859, LOC106342138, LOC106324550,
LOC106339492, LOC106301352, LOC106341297, LOC106309022, LOC106333660, LOC106307639, LOC106338152, LOC106327936, LOC106332205, LOC106330106, LOC106297795, LOC106323369, LOC106343602, LOC106296669, LOC106342469, LOC106304139, LOC106319510, LOC106320892, LOC106328030, LOC106332815, LOC106313948, LOC106293112, LOC106312992, LOC106343766, LOC106330110,
LOC106309942, LOC106305084, LOC106343120, LOC106295475, LOC106340152, LOC106321547, LOC106304007, LOC106312708, LOC106300719, LOC106312266, LOC106309903, LOC106304208, LOC106305400, LOC106308896, LOC106340227, LOC106303980, LOC106343868, LOC106301759, LOC106292403, LOC106314735, LOC106341407, LOC106304420, LOC106332041, LOC106316464, LOC106312220,
TRNAS-GCU, LOC106320788, LOC106333229, LOC106334416, LOC106344415, LOC106316718, LOC106296752, LOC106306420, LOC106331105, LOC106339001, LOC106312911, LOC106327470, LOC106341487, LOC106308997, LOC106318353, LOC106310410, LOC106292342, LOC106304423, LOC106337816, LOC106332478, LOC106309974, LOC106343396, LOC106326765, TRNAG-GCC, LOC106306707,
LOC106303088, LOC106323619, LOC106309405, LOC106328402, LOC106299327, LOC106332514, LOC106324505, LOC106342878, LOC106316271, LOC106299599, LOC106339631, LOC106328439, LOC106296309, LOC106306276, LOC106314686, LOC106310969, LOC106316831, LOC106310008, LOC106326333, LOC106297908, LOC106302492, LOC106305738, LOC106305480, LOC106309200, LOC106318006,
LOC106344413, LOC106323104, LOC106300483, LOC106306361, LOC106304286, LOC106340906, ccmC, LOC106303687, LOC106307291, LOC106342209, LOC106330746, LOC106316472, LOC106341630, LOC106307856, LOC106319094, LOC106323739, LOC106294093, LOC106311615, LOC106304549, LOC106298290, LOC106303454, LOC106337309, LOC106327248, LOC106319502, LOC106328136,
LOC106325032, LOC106305737, LOC106293654, LOC106329610, LOC106334548, LOC106323439, LOC106305287, LOC106302322, LOC106338832, LOC106327365, LOC106310441, LOC106321628, LOC106330136, LOC106295765, LOC106336613, LOC106304004, LOC106327865, LOC106335766, LOC106340345, LOC106300747, LOC106293512, TRNAQ-CUG, LOC106308151, LOC106297466, LOC106308721,
LOC106330367, LOC106344532, LOC106309314, LOC106323746, LOC106312078, LOC106315885, LOC106329696, LOC106334157, LOC106297975, LOC106315201, LOC106318510, LOC106326987, LOC106335224, LOC106295272, LOC106316473, LOC106343241, LOC106294761, LOC106315539, LOC106324508, LOC106326723, LOC106293649, LOC106341510, LOC106323712, LOC106318223, LOC106343877,
LOC106303334, LOC106326416, LOC106335054, LOC106312416, LOC106319342, LOC106328819, LOC106345140, LOC106340695, LOC106293574, LOC106330543, LOC106302986, LOC106327072, LOC106296330, LOC106324046, LOC106344938, LOC106331747, LOC106326361, LOC106327619, LOC106339801, LOC106308966, LOC106303397, LOC106306958, LOC106319826, LOC106303345, LOC106304168,
LOC106339573, LOC106313342, LOC106329782, LOC106328340, LOC106307983, LOC106330878, LOC106299200, LOC106324701, LOC106338592, LOC106313675, LOC106323404, LOC106342875, LOC106300688, LOC106340544, LOC106310820, LOC106326127, LOC106302733, LOC106326892, LOC106295229, LOC106320711, LOC106302143, LOC106307722, LOC106301975, LOC106307193, LOC106331047,
LOC106308562, LOC106322667, LOC106325522, LOC106302161, LOC106344099, LOC106299235, LOC106304366, LOC106295576, LOC106333762, LOC106303460, LOC106335637, LOC106324950, LOC106296044, LOC106334306, LOC106301899, LOC106294393, LOC106299130, LOC106304768, LOC106343922, LOC106302196, LOC106341021, LOC106328028, LOC106304773, LOC106305905, LOC106300273,
LOC106341139, LOC106334682, LOC106314633, LOC106326056, LOC106342125, LOC106304586, LOC106311044, LOC106315806, LOC106328691, LOC106328391, LOC106296207, LOC106333382, LOC106295490, LOC106325327, LOC106327924, LOC106324465, LOC106311803, LOC106302214, LOC106329966, LOC106337910, LOC106302967, LOC106331546, LOC106299775, LOC106314320, LOC106309830,
LOC106325655, LOC106323299, LOC106334403, LOC106302766, LOC106308248, LOC106309161, TRNAI-AAU, LOC106324209, LOC106323779, LOC106298298, LOC106303535, LOC106316531
